RNA polymerase - Corynebacterium rhinophilum
KEGG pathway crhn03020
Organism: Corynebacterium rhinophilum (Prokaryotes > Bacteria > Actinomycetota > Corynebacterium)
Derived from the reference map by orthology, which does not show that the pathway is active here.
Only part of this genome's gene assignments is listed here.
Class: Genetic Information Processing > Transcription

## Genes
  rpoZ (QP973_006880): DNA-directed RNA polymerase subunit omega [K03060; EC 2.7.7.6]
